L-lysine biosynthesis via DAP pathway in Paenibacillus ginsengarvi

Class: Amino-acid biosynthesis. Proteins placed by automatic annotation (unreviewed entries).

Sub-pathway: (S)-tetrahydrodipicolinate from L-aspartate
Step 1 of 4: aspartate kinase (EC 2.7.2.4). Genes: D7M11_12020 (A0A3B0CIN4), dapG (D7M11_00400, A0A3B0CTN8)
  L-aspartate + ATP = 4-phospho-L-aspartate + ADP [RHEA:23776]
Step 3 of 4: 4-hydroxy-tetrahydrodipicolinate synthase (EC 4.3.3.7). Genes: dapA (D7M11_27330, A0A3B0BJU7), dapA (D7M11_00395, A0A3B0CX30)
  L-aspartate 4-semialdehyde + pyruvate = (2S,4S)-4-hydroxy-2,3,4,5-tetrahydrodipicolinate + H2O + H(+) [RHEA:34171]
Step 4 of 4: 4-hydroxy-tetrahydrodipicolinate reductase (EC 1.17.1.8). Genes: dapB (D7M11_28635, A0A3B0BKD9)
  (S)-2,3,4,5-tetrahydrodipicolinate + NADP(+) + H2O = (2S,4S)-4-hydroxy-2,3,4,5-tetrahydrodipicolinate + NADPH + H(+) [RHEA:35331]
  (S)-2,3,4,5-tetrahydrodipicolinate + NAD(+) + H2O = (2S,4S)-4-hydroxy-2,3,4,5-tetrahydrodipicolinate + NADH + H(+) [RHEA:35323]

Sub-pathway: DL-2,6-diaminopimelate from (S)-tetrahydrodipicolinate
Step 1 of 1: diaminopimelate dehydrogenase (EC 1.4.1.16). Genes: D7M11_25835 (A0A3B0BNH8)
  meso-2,6-diaminopimelate + NADP(+) + H2O = (S)-2-amino-6-oxoheptanedioate + NH4(+) + NADPH + H(+) [RHEA:13561]

Sub-pathway: LL-2,6-diaminopimelate from (S)-tetrahydrodipicolinate (acetylase route)
Step 1 of 3: tetrahydrodipicolinate N-acetyltransferase (EC 2.3.1.89). Genes: dapD (D7M11_02610, A0A3B0CU18)
  (S)-2,3,4,5-tetrahydrodipicolinate + acetyl-CoA + H2O = L-2-acetamido-6-oxoheptanedioate + CoA [RHEA:13085]
Step 3 of 3: N-acetyldiaminopimelate deacetylase (EC 3.5.1.47). Genes: D7M11_02615 (A0A3B0CMF5)
  N-acetyl-(2S,6S)-2,6-diaminopimelate + H2O = (2S,6S)-2,6-diaminopimelate + acetate [RHEA:20405]

Sub-pathway: LL-2,6-diaminopimelate from (S)-tetrahydrodipicolinate (succinylase route)
Step 3 of 3: succinyl-diaminopimelate desuccinylase (EC 3.5.1.18). Genes: D7M11_33160 (A0A3B0AXQ9)
  N-succinyl-(2S,6S)-2,6-diaminopimelate + H2O = (2S,6S)-2,6-diaminopimelate + succinate [RHEA:22608]

Sub-pathway: DL-2,6-diaminopimelate from LL-2,6-diaminopimelate
Step 1 of 1: diaminopimelate epimerase (EC 5.1.1.7). Genes: dapF (D7M11_01325, A0A3B0CML1)
  (2S,6S)-2,6-diaminopimelate = meso-2,6-diaminopimelate [RHEA:15393]

Sub-pathway: L-lysine from DL-2,6-diaminopimelate
Step 1 of 1: diaminopimelate decarboxylase (EC 4.1.1.20). Genes: lysA (D7M11_11670, A0A3B0CFA6)
  meso-2,6-diaminopimelate + H(+) = L-lysine + CO2 [RHEA:15101]
